Prephenate biosynthesis in Ophiocordyceps unilateralis

Class: Metabolic intermediate biosynthesis. Proteins placed by automatic annotation (unreviewed entries).

Sub-pathway: prephenate from chorismate
Step 1 of 1: chorismate mutase (EC 5.4.99.5). Genes: XA68_11342 (A0A2A9PGM7)
  chorismate = prephenate [RHEA:13897]
